Organism: Arenimonas donghaensis DSM 18148 = HO3-R19. Proteins placed by automatic annotation (unreviewed entries).

Sub-pathway: L-seryl-tRNA(Sec) from L-serine and tRNA(Sec)
Step 1 of 1: serine--tRNA ligase (EC 6.1.1.11). Genes: serS (N788_02070, A0A087ML32)
  tRNA(Ser) + L-serine + ATP = L-seryl-tRNA(Ser) + AMP + diphosphate + H(+) [RHEA:12292]
  tRNA(Sec) + L-serine + ATP = L-seryl-tRNA(Sec) + AMP + diphosphate + H(+) [RHEA:42580]

Pathway: selenocysteinyl-tRNA(Sec) biosynthesis (aminoacyl-trna biosynthesis) in Arenimonas donghaensis DSM 18148 = HO3-R19.
